L-serine biosynthesis in Cellulomonas humilata

Class: Amino-acid biosynthesis. Proteins placed by automatic annotation (unreviewed entries).

Sub-pathway: L-serine from 3-phospho-D-glycerate
Step 1 of 3: phosphoglycerate dehydrogenase (EC 1.1.1.95); 2-oxoglutarate reductase (EC 1.1.1.399). Genes: serA (HP550_09280, A0A7Y6A0B7)
  (2R)-3-phosphoglycerate + NAD(+) = 3-phosphooxypyruvate + NADH + H(+) [RHEA:12641]
  (R)-2-hydroxyglutarate + NAD(+) = 2-oxoglutarate + NADH + H(+) [RHEA:49612]
Step 2 of 3: phosphoserine transaminase (EC 2.6.1.52). Genes: HP550_06795 (A0A7Y5ZZM5)
  O-phospho-L-serine + 2-oxoglutarate = 3-phosphooxypyruvate + L-glutamate [RHEA:14329]
  4-(phosphooxy)-L-threonine + 2-oxoglutarate = (R)-3-hydroxy-2-oxo-4-phosphooxybutanoate + L-glutamate [RHEA:16573]
Step 3 of 3: phosphoserine phosphatase (EC 3.1.3.3). Genes: serB (HP550_21650, A0A7Y6A503)
  O-phospho-L-serine + H2O = L-serine + phosphate [RHEA:21208]
  O-phospho-D-serine + H2O = D-serine + phosphate [RHEA:24873]
